Clusters of the STRING functional association network
Organism: Roseburia faecis

Peptide transport, and Nickel cation transmembrane transporter activity: oppB, oppC, gsiA_1, gsiA_2, oppA
Mixed, incl. Oxidoreductase activity, acting on iron-sulfur proteins as donors, and Biotin metabolic process: glnB, amt_1, prsA3, CUN02448.1, maf, addA, addB, yohK, lrgA, CUN02542.1, mnmE_1, bioB_1, CUN02598.1, bioB_2, CUN09473.1, amt_2, glnK, mepA_16, rsiV_2, CUN11386.1, CUN11399.1, nifH1_1, nifD_1, CUN11438.1, hypF, CUN11461.1, hypD, hypE_2, CUN11498.1, nifH1_2, CUN11527.1, nifD_2, CUN11554.1, yqeY, fucO_2, trg_3, CUN11605.1, CUN18695.1
Mixed, incl. Oxidoreductase activity, acting on iron-sulfur proteins as donors, and Nitrogen regulatory protein PII: glnB, amt_1, amt_2, glnK, nifH1_1, nifD_1, CUN11438.1, hypF, CUN11461.1, hypD, hypE_2, nifH1_2, CUN11527.1, nifD_2, CUN11554.1, yqeY, fucO_2, trg_3, CUN11605.1, CUN18695.1
Oxidoreductase activity, acting on iron-sulfur proteins as donors, and Nitrogen regulatory protein PII: glnB, amt_1, amt_2, glnK, nifH1_1, nifD_1, CUN11438.1, hypF, CUN11461.1, hypD, hypE_2, nifH1_2, CUN11527.1, nifD_2, CUN18695.1
Oxidoreductase activity, acting on iron-sulfur proteins as donors: nifH1_1, nifD_1, CUN11438.1, nifH1_2, CUN11527.1, nifD_2
Transcription termination, and K Homology domain, type 1: pnp, rne, CUM77819.1, rny, rho, nusG
Nitrogen regulatory protein PII, and Ammonium transporter: glnB, amt_1, amt_2, glnK, CUN18695.1
Mixed, incl. Na+/H+ antiporter family, and Aspartyl/glutamyl-tRNA amidotransferase subunit B-like: CUN11554.1, yqeY, fucO_2, trg_3, CUN11605.1
Mixed, incl. Biotin metabolic process, and Cell death: prsA3, CUN02448.1, maf, addA, addB, yohK, lrgA, CUN02542.1, mnmE_1, bioB_1, CUN02598.1, bioB_2, CUN09473.1, CUN11498.1
Cell death, and PD-(D/E)XK nuclease superfamily: maf, addA, addB, yohK, lrgA
Biotin metabolic process, and Acetolactate synthase/Transcription factor NikR, C-terminal: mnmE_1, bioB_1, bioB_2, CUN09473.1, CUN11498.1
Mixed, incl. FMN binding, and Cellular detoxification: glpA, CUM82892.1, CUM82904.1, CUM82915.1, nfrA2, CUM84036.1, flr_1, CUM91118.1, CUM91838.1, CUM91852.1, mepA_6, flr_2, CUM93590.1, atsB, ltaS, CUM94710.1, fprA1, CUM94741.1, CUM96113.1, bcp, CUM96137.1, hrb, rbr, rbr1, CUM96187.1, CUN16909.1, atsA, CUN16927.1, ssuC, ssuB, CUN21553.1, CUN21562.1, ywqN, CUN21577.1
Mixed, incl. Flavin reductase like domain, and Cellular detoxification: glpA, CUM82892.1, CUM82904.1, CUM82915.1, nfrA2, CUM84036.1, flr_1, CUM91118.1, CUM91838.1, CUM91852.1, mepA_6, flr_2, CUM93590.1, CUM96113.1, bcp, CUM96137.1, hrb, rbr, rbr1, CUM96187.1, CUN16909.1, atsA, CUN16927.1, ssuC, ssuB, CUN21553.1, CUN21562.1, ywqN, CUN21577.1
Mixed, incl. Cellular detoxification, and Flavin reductase like domain: glpA, CUM84036.1, flr_1, CUM96113.1, bcp, CUM96137.1, hrb, rbr, rbr1, CUM96187.1, CUN16909.1, atsA, CUN16927.1, ssuC, ssuB
Rubredoxin-like domain, and Ferritin-like diiron domain: glpA, hrb, rbr, rbr1, CUM96187.1
Mixed, incl. Type I phosphodiesterase / nucleotide pyrophosphatase, and Nitrogen fixation: CUN16909.1, atsA, CUN16927.1, ssuC, ssuB
Mixed, incl. Helix_turn_helix multiple antibiotic resistance protein, and Nitroreductase: CUM82892.1, CUM82904.1, CUM82915.1, nfrA2, CUM91118.1, CUM91838.1, CUM91852.1, mepA_6, flr_2, CUM93590.1
Mixed, incl. Nitroreductase, and Glyoxalase/Bleomycin resistance protein/Dioxygenase superfamily: nfrA2, CUM91118.1, CUM91838.1, CUM91852.1, mepA_6
Mixed, incl. Flavin reductase like domain, and MarR-type HTH domain: CUM82892.1, CUM82904.1, CUM82915.1, flr_2, CUM93590.1
Aminoacyl-tRNA biosynthesis: tyrS, metG_1, lysS, metG_2, pheT, leuS, argS, asnS, ileS, glnS, valS, pyrG, gatB, gatA, gatC, aspS_2, guaA, proS
Mixed, incl. Flavodoxin/nitric oxide synthase, and Protein of unknown function DUF624: atsB, ltaS, CUM94710.1, fprA1, CUM94741.1
Mixed, incl. ABC transporter transmembrane region, and Subtilase family: lmrA, CUM71241.1, aprX, CUM77921.1, spoIIIE, msbA_1, yheI_1, CUM79087.1, CUM79101.1, CUM79114.1, CUM79126.1, CUM79495.1, CUM79509.1, lagD, aprN, msbA_2, ctpF, ppaC, CUM89725.1, yheI_2, yheH, CUM89873.1, CUM89884.1, CUM96360.1, msbA_3, apr, CUM99143.1, CUM99157.1, CUM99167.1, CUM99182.1, CUM99194.1, CUM99205.1, CUN01067.1, msbA_4, CUN15945.1, CUN21387.1, CUN21393.1, CUN21400.1, CUN21409.1, ybhF_8
Mixed, incl. ABC transporter transmembrane region, and Subtilase family: lmrA, CUM71241.1, aprX, CUM77921.1, spoIIIE, msbA_1, yheI_1, CUM79087.1, CUM79101.1, CUM79114.1, CUM79126.1, CUM79495.1, CUM79509.1, lagD, aprN, msbA_2, ctpF, ppaC, CUM89725.1, yheI_2, yheH, CUM89873.1, CUM89884.1, CUM96360.1, msbA_3, apr, CUM99143.1, CUM99157.1, CUM99167.1, CUM99182.1, CUM99194.1, CUM99205.1, CUN01067.1, msbA_4, CUN15945.1
Mixed, incl. ABC transporter transmembrane region, and Calcium ion transport: lmrA, CUM71241.1, aprX, CUM77921.1, spoIIIE, msbA_1, yheI_1, CUM79087.1, CUM79101.1, CUM79114.1, CUM79126.1, CUM79495.1, CUM79509.1, lagD, aprN, msbA_2, ctpF, ppaC, CUM89725.1, yheI_2, yheH, CUM89873.1, CUM89884.1, CUM96360.1, CUN01067.1, msbA_4, CUN15945.1
tRNA aminoacylation: metG_1, lysS, metG_2, pheT, leuS, argS, ileS, glnS, pyrG, guaA, proS
Mixed, incl. Type 1 protein exporter, and Protein of unknown function DUF6219: lmrA, CUM71241.1, msbA_1, yheI_1, CUM79087.1, CUM79101.1, CUM79114.1, CUM79126.1, CUM79495.1, CUM79509.1, lagD, CUM89725.1, yheI_2, yheH, CUN01067.1, msbA_4
Type 1 protein exporter, and ABC transporter: lmrA, CUM71241.1, CUM79495.1, CUM79509.1, lagD, CUM89725.1, yheI_2, yheH, CUN01067.1, msbA_4
Type 1 protein exporter: CUM79495.1, CUM79509.1, lagD, CUN01067.1, msbA_4
Anticodon-binding domain of tRNA ligase, and glutamyl-tRNA aminoacylation: metG_1, pheT, leuS, ileS, glnS, proS
Mixed, incl. Protein of unknown function DUF6219, and Type 1 protein exporter: msbA_1, yheI_1, CUM79087.1, CUM79101.1, CUM79114.1, CUM79126.1
Mixed, incl. Calcium ion transport, and Subtilase family: aprX, CUM77921.1, spoIIIE, aprN, msbA_2, ctpF, ppaC, CUM89873.1, CUM89884.1, CUM96360.1, CUN15945.1
Mixed, incl. Peptidase S8, subtilisin, Ser-active site, and Chromosome partition: aprX, CUM77921.1, spoIIIE, CUM96360.1, CUN15945.1
Mixed, incl. Subtilase family, and Nitrogen fixation: msbA_3, apr, CUM99143.1, CUM99157.1, CUM99167.1
Mixed, incl. DNA integration, and ABC transporter-like, conserved site: CUN21387.1, CUN21393.1, CUN21400.1, CUN21409.1, ybhF_8
Mostly uncharacterized, incl. Capsule synthesis protein, CapA, and Von Willebrand factor A-like domain superfamily: CUM68987.1, ubiE, CUM69018.1, CUM69024.1, lldD, pncB2, CUM87099.1, CUM87108.1, CUM87121.1, CUM87132.1, ravA, CUM87157.1, CUM87165.1, ybhF_3, CUM87191.1, queT, CUM93178.1, CUM93202.1, CUN10163.1, CUN10176.1, CUN10190.1, CUN11668.1
Mixed, incl. Von Willebrand factor A-like domain superfamily, and ATPase, AAA-3: lldD, pncB2, CUM87099.1, CUM87108.1, CUM87121.1, CUM87132.1, ravA, CUM87157.1, CUM87165.1, ybhF_3, CUM87191.1
Mixed, incl. Von Willebrand factor, type A, and ABC-2 family transporter protein: CUM87121.1, CUM87157.1, CUM87165.1, ybhF_3, CUM87191.1
Mixed, incl. Capsule synthesis protein, CapA, and Methyltransferase type 11: CUM68987.1, ubiE, CUM69018.1, CUM69024.1, CUM93178.1, CUM93202.1, CUN11668.1
Mixed, incl. Metal ion transport, and This entry represents the core domain of the ferrous iron (Fe2+) transport protein FeoA found in bacteria. This domain also occurs at the C-terminus in related proteins. The transporter Feo is composed of three proteins: FeoA a small, soluble ...: mgtE, yebN, yrbG, CUM80211.1, gltS, CUM80233.1, CUM82099.1, znuC_1, znuB, ydfH_2, apeB, mntH, mntR, fur, feoB_1, feoA, CUN02123.1, CUN02133.1, CUN02145.1, cysB, feoB_2, CUN16967.1, lutR
Mixed, incl. This entry represents the core domain of the ferrous iron (Fe2+) transport protein FeoA found in bacteria. This domain also occurs at the C-terminus in related proteins. The transporter Feo is composed of three proteins: FeoA a small, soluble ..., and Metal ion homeostasis: CUM82099.1, znuC_1, znuB, mntH, mntR, fur, feoB_1, feoA, CUN02123.1, CUN02133.1, CUN02145.1, cysB, feoB_2
